# RNA processing > RNA 3'-end processing > snRNA maturation > DSP snRNA processing complex > component DSP4

Organism: Arabidopsis thaliana
Source: MapMan bin assignment (PLAZA 5.0)

Genes assigned to this bin (1):
- AT3G07530 (integrator complex subunit)

Identifier: 16.3.2.1.4
Parent bin: RNA processing > RNA 3'-end processing > snRNA maturation > DSP snRNA processing complex
